A KEGG organism pathway
Organism: Luteimonas yindakuii (Prokaryotes > Bacteria > other Gammaproteobacteria > Luteimonas)
The steps and any description are KEGG's general ones. This genome's genes are matched to them by orthology.

Reactions
- Chorismate <=> Isochorismate (R01717, EC 5.4.4.2). Catalysed by isochorismate synthase: E5843_04940.
- Isochorismate => (2S,3S)-2,3-Dihydro-2,3-dihydroxybenzoate. Isochorismate + H2O <=> (2S,3S)-2,3-Dihydro-2,3-dihydroxybenzoate + Pyruvate (R03037, EC 3.3.2.1). Catalysed by bifunctional isochorismate lyase / aryl carrier protein: E5843_04950.
- (2S,3S)-2,3-Dihydro-2,3-dihydroxybenzoate => 2,3-Dihydroxybenzoate. (2S,3S)-2,3-Dihydro-2,3-dihydroxybenzoate + NAD+ <=> 2,3-Dihydroxybenzoate + NADH + H+ (R01505, EC 1.3.1.28). Catalysed by 2,3-dihydro-2,3-dihydroxybenzoate dehydrogenase: E5843_04965.
- 2,3-Dihydroxybenzoate => Enterochelin. 6 ATP + 3 2,3-Dihydroxybenzoate + 3 L-Serine <=> Enterochelin + 6 AMP + 6 Diphosphate (R07644, EC 6.3.2.14). Catalysed by bifunctional isochorismate lyase / aryl carrier protein: E5843_04950; 2,3-dihydroxybenzoate---[aryl-carrier protein] ligase: E5843_04945; L-serine---[L-seryl-carrier protein] ligase: E5843_04960.

The pathway described above: Biosynthesis of siderophore group nonribosomal peptides - Luteimonas yindakuii
KEGG pathway lus01053
Class: Metabolism > Metabolism of terpenoids and polyketides
